Clusters of the STRING functional association network
Organism: Streptomyces speibonae

Mixed, incl. rRNA methylation, and Helicase superfamily c-terminal domain: GCA_000715605_00636 (Hypothetical protein); rsmD (Ribosomal RNA small subunit methyltransferase D); recG (ATP-dependent DNA helicase RecG); GCA_000715605_00643 (Hypothetical protein); GCA_000715605_00644 (Hypothetical protein)
Mixed, incl. Protein carrier chaperone, and ATP-dependent activity, acting on RNA: GCA_000715605_01681 (Hypothetical protein); yidD (Putative membrane protein insertion efficiency factor); yidC_1 (Membrane protein insertase YidC); GCA_000715605_01684 (Hypothetical protein); rsmG (Ribosomal RNA small subunit methyltransferase G); soj_2 (Sporulation initiation inhibitor protein Soj); parB (Putative chromosome-partitioning protein ParB); GCA_000715605_01688 (Hypothetical protein); GCA_000715605_03122 (Hypothetical protein); GCA_000715605_03123 (Hypothetical protein); GCA_000715605_03124 (Hypothetical protein); GCA_000715605_05934 (Hypothetical protein); rho_2 (Transcription termination factor Rho); GCA_000715605_10043 (Hypothetical protein)
Mixed, incl. Protein carrier chaperone, and Cell pole: GCA_000715605_01681 (Hypothetical protein); yidD (Putative membrane protein insertion efficiency factor); yidC_1 (Membrane protein insertase YidC); GCA_000715605_01684 (Hypothetical protein); rsmG (Ribosomal RNA small subunit methyltransferase G); soj_2 (Sporulation initiation inhibitor protein Soj); parB (Putative chromosome-partitioning protein ParB)
Mixed, incl. Chromosome partition, and ADP-ribosylglycohydrolase: smc_1 (Chromosome partition protein Smc); typA (GTP-binding protein TypA/BipA); GCA_000715605_06832 (Hypothetical protein); der (GTPase Der); cmk (Cytidylate kinase); GCA_000715605_06952 (Hypothetical protein); GCA_000715605_06953 (Hypothetical protein); draG_2 (ADP-ribosyl-[dinitrogen reductase] glycohydrolase); GCA_000715605_06956 (Putative RNA pseudouridine synthase); scpB (Segregation and condensation protein B); scpA_3 (Segregation and condensation protein A); GCA_000715605_06959 (Hypothetical protein); soj_3 (Sporulation initiation inhibitor protein Soj); GCA_000715605_08811 (Hypothetical protein)
Mixed, incl. Chromosome partition, and Cytidylate kinase: smc_1 (Chromosome partition protein Smc); der (GTPase Der); cmk (Cytidylate kinase); GCA_000715605_06956 (Putative RNA pseudouridine synthase); scpB (Segregation and condensation protein B); scpA_3 (Segregation and condensation protein A)
Diaminopimelate metabolic process, and Glutamine family amino acid biosynthetic process: dapC (Putative N-succinyldiaminopimelate aminotransferase DapC); GCA_000715605_00296 (Hypothetical protein); dapE_1 (Putative succinyl-diaminopimelate desuccinylase); rocA (1-pyrroline-5-carboxylate dehydrogenase); putB (Proline dehydrogenase 2); dapA_1 (4-hydroxy-tetrahydrodipicolinate synthase); dapB (4-hydroxy-tetrahydrodipicolinate reductase); patA_1 (Putrescine aminotransferase); ldc (Lysine/ornithine decarboxylase); arcA (Arginine deiminase); argF (Ornithine carbamoyltransferase); alaC (Glutamate-pyruvate aminotransferase AlaC); dapE_2 (Putative succinyl-diaminopimelate desuccinylase DapE); gbh (Guanidinobutyrase); dapD (2,3,4,5-tetrahydropyridine-2,6-dicarboxylate N-succinyltransferase); dapA_2 (4-hydroxy-tetrahydrodipicolinate synthase); aldH (NADP-dependent fatty aldehyde dehydrogenase); lysA (Diaminopimelate decarboxylase); GCA_000715605_05272 (Putative 5-dehydro-4-deoxyglucarate dehydratase); proA (Gamma-glutamyl phosphate reductase); proB (Glutamate 5-kinase); dapF (Diaminopimelate epimerase); speE_3 (Polyamine aminopropyltransferase); GCA_000715605_06788 (Carboxynorspermidine synthase); speA (Arginine decarboxylase); rocD (Ornithine aminotransferase); argC (N-acetyl-gamma-glutamyl-phosphate reductase); argJ (Arginine biosynthesis bifunctional protein ArgJ); argB (Acetylglutamate kinase); argD_1 (Acetylornithine aminotransferase); argR (Arginine repressor); argG (Argininosuccinate synthase); argH (Argininosuccinate lyase); speE_4 (Polyamine aminopropyltransferase); GCA_000715605_08352 (Hypothetical protein); ask_1 (Aspartokinase); asd_1 (Aspartate-semialdehyde dehydrogenase); ask_2 (Aspartokinase); iaaM_1 (Tryptophan 2-monooxygenase); asd_2 (Aspartate-semialdehyde dehydrogenase); pigE (Aminotransferase PigE); ramA_3 ((R)-stereoselective amidase); proC (Pyrroline-5-carboxylate reductase)
Mixed, incl. Diaminopimelate metabolic process, and Arginine biosynthesis: dapC (Putative N-succinyldiaminopimelate aminotransferase DapC); dapE_1 (Putative succinyl-diaminopimelate desuccinylase); rocA (1-pyrroline-5-carboxylate dehydrogenase); putB (Proline dehydrogenase 2); dapA_1 (4-hydroxy-tetrahydrodipicolinate synthase); dapB (4-hydroxy-tetrahydrodipicolinate reductase); arcA (Arginine deiminase); argF (Ornithine carbamoyltransferase); alaC (Glutamate-pyruvate aminotransferase AlaC); dapE_2 (Putative succinyl-diaminopimelate desuccinylase DapE); dapD (2,3,4,5-tetrahydropyridine-2,6-dicarboxylate N-succinyltransferase); dapA_2 (4-hydroxy-tetrahydrodipicolinate synthase); aldH (NADP-dependent fatty aldehyde dehydrogenase); GCA_000715605_05272 (Putative 5-dehydro-4-deoxyglucarate dehydratase); proA (Gamma-glutamyl phosphate reductase); proB (Glutamate 5-kinase); dapF (Diaminopimelate epimerase); rocD (Ornithine aminotransferase); argC (N-acetyl-gamma-glutamyl-phosphate reductase); argJ (Arginine biosynthesis bifunctional protein ArgJ); argB (Acetylglutamate kinase); argD_1 (Acetylornithine aminotransferase); argR (Arginine repressor); argG (Argininosuccinate synthase); argH (Argininosuccinate lyase); ask_1 (Aspartokinase); asd_1 (Aspartate-semialdehyde dehydrogenase); ask_2 (Aspartokinase); asd_2 (Aspartate-semialdehyde dehydrogenase); pigE (Aminotransferase PigE); proC (Pyrroline-5-carboxylate reductase)
Arginine biosynthesis, and Proline metabolic process: dapE_1 (Putative succinyl-diaminopimelate desuccinylase); rocA (1-pyrroline-5-carboxylate dehydrogenase); putB (Proline dehydrogenase 2); arcA (Arginine deiminase); argF (Ornithine carbamoyltransferase); proA (Gamma-glutamyl phosphate reductase); proB (Glutamate 5-kinase); rocD (Ornithine aminotransferase); argC (N-acetyl-gamma-glutamyl-phosphate reductase); argJ (Arginine biosynthesis bifunctional protein ArgJ); argB (Acetylglutamate kinase); argD_1 (Acetylornithine aminotransferase); argR (Arginine repressor); argG (Argininosuccinate synthase); argH (Argininosuccinate lyase); pigE (Aminotransferase PigE); proC (Pyrroline-5-carboxylate reductase)
Arginine biosynthesis, and Ornithine metabolic process: dapE_1 (Putative succinyl-diaminopimelate desuccinylase); arcA (Arginine deiminase); argF (Ornithine carbamoyltransferase); argC (N-acetyl-gamma-glutamyl-phosphate reductase); argJ (Arginine biosynthesis bifunctional protein ArgJ); argB (Acetylglutamate kinase); argD_1 (Acetylornithine aminotransferase); argR (Arginine repressor); argG (Argininosuccinate synthase); argH (Argininosuccinate lyase)
Arginine biosynthesis: argC (N-acetyl-gamma-glutamyl-phosphate reductase); argJ (Arginine biosynthesis bifunctional protein ArgJ); argB (Acetylglutamate kinase); argD_1 (Acetylornithine aminotransferase); argR (Arginine repressor)
Proline metabolic process, and N2-acetyl-L-ornithine:2-oxoglutarate 5-aminotransferase activity: rocA (1-pyrroline-5-carboxylate dehydrogenase); putB (Proline dehydrogenase 2); proA (Gamma-glutamyl phosphate reductase); proB (Glutamate 5-kinase); rocD (Ornithine aminotransferase); pigE (Aminotransferase PigE); proC (Pyrroline-5-carboxylate reductase)
Lysine biosynthesis, and ACT domain: dapC (Putative N-succinyldiaminopimelate aminotransferase DapC); dapA_1 (4-hydroxy-tetrahydrodipicolinate synthase); dapB (4-hydroxy-tetrahydrodipicolinate reductase); alaC (Glutamate-pyruvate aminotransferase AlaC); dapE_2 (Putative succinyl-diaminopimelate desuccinylase DapE); dapD (2,3,4,5-tetrahydropyridine-2,6-dicarboxylate N-succinyltransferase); dapA_2 (4-hydroxy-tetrahydrodipicolinate synthase); dapF (Diaminopimelate epimerase); ask_1 (Aspartokinase); asd_1 (Aspartate-semialdehyde dehydrogenase); ask_2 (Aspartokinase); asd_2 (Aspartate-semialdehyde dehydrogenase)
Diaminopimelate biosynthesis: dapA_1 (4-hydroxy-tetrahydrodipicolinate synthase); dapB (4-hydroxy-tetrahydrodipicolinate reductase); dapA_2 (4-hydroxy-tetrahydrodipicolinate synthase); ask_1 (Aspartokinase); asd_1 (Aspartate-semialdehyde dehydrogenase)
Lysine biosynthesis, and L-kynurenine metabolic process: dapC (Putative N-succinyldiaminopimelate aminotransferase DapC); alaC (Glutamate-pyruvate aminotransferase AlaC); dapE_2 (Putative succinyl-diaminopimelate desuccinylase DapE); dapD (2,3,4,5-tetrahydropyridine-2,6-dicarboxylate N-succinyltransferase); dapF (Diaminopimelate epimerase)
Mixed, incl. Polyamine biosynthetic process, and Diaminopimelate decarboxylase activity: GCA_000715605_00296 (Hypothetical protein); patA_1 (Putrescine aminotransferase); ldc (Lysine/ornithine decarboxylase); gbh (Guanidinobutyrase); lysA (Diaminopimelate decarboxylase); speE_3 (Polyamine aminopropyltransferase); GCA_000715605_06788 (Carboxynorspermidine synthase); speA (Arginine decarboxylase); speE_4 (Polyamine aminopropyltransferase); GCA_000715605_08352 (Hypothetical protein); iaaM_1 (Tryptophan 2-monooxygenase); ramA_3 ((R)-stereoselective amidase)
Diaminopimelate decarboxylase activity, and Polyamine biosynthetic process: patA_1 (Putrescine aminotransferase); ldc (Lysine/ornithine decarboxylase); gbh (Guanidinobutyrase); lysA (Diaminopimelate decarboxylase); GCA_000715605_06788 (Carboxynorspermidine synthase); speE_4 (Polyamine aminopropyltransferase)
Alanine, aspartate and glutamate metabolism, and Amidase: GCA_000715605_00179 (Aspartate aminotransferase); gatB (Aspartyl/glutamyl-tRNA(Asn/Gln) amidotransferase subunit B); gatA_1 (Glutamyl-tRNA(Gln) amidotransferase subunit A); gatC (Glutamyl-tRNA(Gln) amidotransferase subunit C); aspS (Aspartate--tRNA ligase); gatA_2 (Glutamyl-tRNA(Gln) amidotransferase subunit A); asnB (Asparagine synthetase [glutamine-hydrolyzing] 1); amiC (Putative amidase AmiC); gltB (Glutamate synthase [NADPH] large chain); gltD (Glutamate synthase [NADPH] small chain); ansB (L-asparaginase 2); gdh_1 (NADP-specific glutamate dehydrogenase); asnO (Asparagine synthetase [glutamine-hydrolyzing] 3); gadB (Glutamate decarboxylase); glsA (Thermolabile glutaminase); aspC_2 (Aspartate aminotransferase); aam_1 (Acylamidase); aam_2 (Acylamidase); lvr_2 (Levodione reductase); feaB (Phenylacetaldehyde dehydrogenase); ipuC (Glutamate--isopropylamine ligase); lldR (Putative L-lactate dehydrogenase operon regulatory protein); GCA_000715605_07911 (Putative glutamine amidotransferase); glnA_1 (Glutamine synthetase); glnII (Glutamine synthetase 2); glnA_2 (Glutamine synthetase 2); glmS_4 (Glutamine--fructose-6-phosphate aminotransferase [isomerizing])
Alanine, aspartate and glutamate metabolism, and Amidase: GCA_000715605_00179 (Aspartate aminotransferase); gatB (Aspartyl/glutamyl-tRNA(Asn/Gln) amidotransferase subunit B); gatA_1 (Glutamyl-tRNA(Gln) amidotransferase subunit A); gatC (Glutamyl-tRNA(Gln) amidotransferase subunit C); aspS (Aspartate--tRNA ligase); gatA_2 (Glutamyl-tRNA(Gln) amidotransferase subunit A); asnB (Asparagine synthetase [glutamine-hydrolyzing] 1); amiC (Putative amidase AmiC); gltB (Glutamate synthase [NADPH] large chain); gltD (Glutamate synthase [NADPH] small chain); ansB (L-asparaginase 2); gdh_1 (NADP-specific glutamate dehydrogenase); asnO (Asparagine synthetase [glutamine-hydrolyzing] 3); gadB (Glutamate decarboxylase); glsA (Thermolabile glutaminase); aspC_2 (Aspartate aminotransferase); aam_1 (Acylamidase); aam_2 (Acylamidase); glnA_1 (Glutamine synthetase); glnII (Glutamine synthetase 2); glnA_2 (Glutamine synthetase 2); glmS_4 (Glutamine--fructose-6-phosphate aminotransferase [isomerizing])
Alanine, aspartate and glutamate metabolism: GCA_000715605_00179 (Aspartate aminotransferase); gltB (Glutamate synthase [NADPH] large chain); gltD (Glutamate synthase [NADPH] small chain); ansB (L-asparaginase 2); gdh_1 (NADP-specific glutamate dehydrogenase); gadB (Glutamate decarboxylase); glsA (Thermolabile glutaminase); glnA_1 (Glutamine synthetase); glnII (Glutamine synthetase 2); glnA_2 (Glutamine synthetase 2); glmS_4 (Glutamine--fructose-6-phosphate aminotransferase [isomerizing])
Glutamate synthase activity, and Ammonia ligase activity: gltB (Glutamate synthase [NADPH] large chain); gltD (Glutamate synthase [NADPH] small chain); gdh_1 (NADP-specific glutamate dehydrogenase); glnA_1 (Glutamine synthetase); glnII (Glutamine synthetase 2)
glutaminyl-tRNA synthase (glutamine-hydrolyzing) activity, and OB-fold nucleic acid binding domain: gatB (Aspartyl/glutamyl-tRNA(Asn/Gln) amidotransferase subunit B); gatA_1 (Glutamyl-tRNA(Gln) amidotransferase subunit A); gatC (Glutamyl-tRNA(Gln) amidotransferase subunit C); aspS (Aspartate--tRNA ligase); aam_2 (Acylamidase)
Mixed, incl. Glutamine synthetase, catalytic domain, and Glutamine amidotransferase class-I: lvr_2 (Levodione reductase); feaB (Phenylacetaldehyde dehydrogenase); ipuC (Glutamate--isopropylamine ligase); lldR (Putative L-lactate dehydrogenase operon regulatory protein); GCA_000715605_07911 (Putative glutamine amidotransferase)
Glycine, serine and threonine metabolism, and One-carbon metabolic process: serA_1 (D-3-phosphoglycerate dehydrogenase); GCA_000715605_00712 (Hydroxypyruvate reductase); cbs (Putative cystathionine beta-synthase); thrC_1 (Threonine synthase); serC (Phosphoserine aminotransferase); purU_1 (Formyltetrahydrofolate deformylase); GCA_000715605_01720 (Hypothetical protein); gcvT (Aminomethyltransferase); gcvH (Glycine cleavage system H protein); sdaA_1 (L-serine dehydratase 1); metB_1 (Cystathionine gamma-synthase); gcvP (Putative glycine dehydrogenase (decarboxylating)); GCA_000715605_03329 (Hypothetical protein); GCA_000715605_03419 (Phosphoserine phosphatase); folD_1 (Bifunctional protein FolD protein); metK (S-adenosylmethionine synthase); hom (Homoserine dehydrogenase); thrC_2 (Threonine synthase); thrB (Homoserine kinase); glyA_1 (Serine hydroxymethyltransferase); metB_2 (Cystathionine gamma-synthase); tdcB_1 (L-threonine ammonia-lyase); tdcB_2 (L-threonine dehydratase catabolic TdcB); tdh (L-threonine 3-dehydrogenase); kbl_1 (2-amino-3-ketobutyrate coenzyme A ligase); ltaE_1 (Low specificity L-threonine aldolase); pigH (4-hydroxy-2,2'-bipyrrole-5-methanol synthase PigH); mutT1_1 (Putative 8-oxo-dGTP diphosphatase 1); glyA_2 (Serine hydroxymethyltransferase); mmuM (Homocysteine S-methyltransferase); GCA_000715605_05731 (Hypothetical protein); metF (5,10-methylenetetrahydrofolate reductase); cysE (Serine acetyltransferase); cysK (Cysteine synthase); GCA_000715605_06883 (Hypothetical protein); bioD (ATP-dependent dethiobiotin synthetase BioD); bioA (Adenosylmethionine-8-amino-7-oxononanoate aminotransferase); bioF1 (8-amino-7-oxononanoate synthase 1); GCA_000715605_07115 (Hypothetical protein); ahcY (Adenosylhomocysteinase); metH (Methionine synthase); aao (Putative D-amino-acid oxidase); purU_2 (Formyltetrahydrofolate deformylase); dmg (Dimethylglycine oxidase); folD_2 (Bifunctional protein FolD protein); soxB (Sarcosine oxidase subunit beta); soxA_1 (Sarcosine oxidase subunit alpha); soxG (Sarcosine oxidase subunit gamma); sdaA_2 (L-serine dehydratase 1); soxA_2 (Monomeric sarcosine oxidase); mgl (L-methionine gamma-lyase); sbnA (Putative siderophore biosynthesis protein SbnA); psdht (Phenylserine dehydratase)
Glycine, serine and threonine metabolism, and One-carbon metabolic process: serA_1 (D-3-phosphoglycerate dehydrogenase); GCA_000715605_00712 (Hydroxypyruvate reductase); cbs (Putative cystathionine beta-synthase); thrC_1 (Threonine synthase); serC (Phosphoserine aminotransferase); purU_1 (Formyltetrahydrofolate deformylase); GCA_000715605_01720 (Hypothetical protein); gcvT (Aminomethyltransferase); gcvH (Glycine cleavage system H protein); sdaA_1 (L-serine dehydratase 1); metB_1 (Cystathionine gamma-synthase); gcvP (Putative glycine dehydrogenase (decarboxylating)); GCA_000715605_03329 (Hypothetical protein); GCA_000715605_03419 (Phosphoserine phosphatase); folD_1 (Bifunctional protein FolD protein); metK (S-adenosylmethionine synthase); hom (Homoserine dehydrogenase); thrC_2 (Threonine synthase); thrB (Homoserine kinase); glyA_1 (Serine hydroxymethyltransferase); metB_2 (Cystathionine gamma-synthase); tdcB_1 (L-threonine ammonia-lyase); tdcB_2 (L-threonine dehydratase catabolic TdcB); ltaE_1 (Low specificity L-threonine aldolase); mutT1_1 (Putative 8-oxo-dGTP diphosphatase 1); glyA_2 (Serine hydroxymethyltransferase); mmuM (Homocysteine S-methyltransferase); metF (5,10-methylenetetrahydrofolate reductase); cysE (Serine acetyltransferase); cysK (Cysteine synthase); GCA_000715605_07115 (Hypothetical protein); ahcY (Adenosylhomocysteinase); metH (Methionine synthase); aao (Putative D-amino-acid oxidase); purU_2 (Formyltetrahydrofolate deformylase); dmg (Dimethylglycine oxidase); folD_2 (Bifunctional protein FolD protein); soxB (Sarcosine oxidase subunit beta); soxA_1 (Sarcosine oxidase subunit alpha); soxG (Sarcosine oxidase subunit gamma); sdaA_2 (L-serine dehydratase 1); soxA_2 (Monomeric sarcosine oxidase); mgl (L-methionine gamma-lyase); sbnA (Putative siderophore biosynthesis protein SbnA); psdht (Phenylserine dehydratase)
Pyridoxal-phosphate dependent enzyme, and Cysteine and methionine metabolism: serA_1 (D-3-phosphoglycerate dehydrogenase); GCA_000715605_00712 (Hydroxypyruvate reductase); cbs (Putative cystathionine beta-synthase); thrC_1 (Threonine synthase); serC (Phosphoserine aminotransferase); GCA_000715605_01720 (Hypothetical protein); sdaA_1 (L-serine dehydratase 1); metB_1 (Cystathionine gamma-synthase); GCA_000715605_03419 (Phosphoserine phosphatase); metK (S-adenosylmethionine synthase); hom (Homoserine dehydrogenase); thrC_2 (Threonine synthase); thrB (Homoserine kinase); metB_2 (Cystathionine gamma-synthase); tdcB_1 (L-threonine ammonia-lyase); tdcB_2 (L-threonine dehydratase catabolic TdcB); ltaE_1 (Low specificity L-threonine aldolase); mutT1_1 (Putative 8-oxo-dGTP diphosphatase 1); mmuM (Homocysteine S-methyltransferase); metF (5,10-methylenetetrahydrofolate reductase); cysE (Serine acetyltransferase); cysK (Cysteine synthase); ahcY (Adenosylhomocysteinase); metH (Methionine synthase); sdaA_2 (L-serine dehydratase 1); mgl (L-methionine gamma-lyase); sbnA (Putative siderophore biosynthesis protein SbnA); psdht (Phenylserine dehydratase)
Pyridoxal-phosphate dependent enzyme, and Sulfur amino acid biosynthetic process: cbs (Putative cystathionine beta-synthase); thrC_1 (Threonine synthase); GCA_000715605_01720 (Hypothetical protein); sdaA_1 (L-serine dehydratase 1); metB_1 (Cystathionine gamma-synthase); metK (S-adenosylmethionine synthase); hom (Homoserine dehydrogenase); thrC_2 (Threonine synthase); thrB (Homoserine kinase); metB_2 (Cystathionine gamma-synthase); tdcB_1 (L-threonine ammonia-lyase); tdcB_2 (L-threonine dehydratase catabolic TdcB); ltaE_1 (Low specificity L-threonine aldolase); mmuM (Homocysteine S-methyltransferase); metF (5,10-methylenetetrahydrofolate reductase); cysE (Serine acetyltransferase); cysK (Cysteine synthase); ahcY (Adenosylhomocysteinase); metH (Methionine synthase); sdaA_2 (L-serine dehydratase 1); mgl (L-methionine gamma-lyase); sbnA (Putative siderophore biosynthesis protein SbnA); psdht (Phenylserine dehydratase)
Sulfur amino acid biosynthetic process, and Hydrolase activity, acting on ether bonds: cbs (Putative cystathionine beta-synthase); GCA_000715605_01720 (Hypothetical protein); metB_1 (Cystathionine gamma-synthase); metK (S-adenosylmethionine synthase); metB_2 (Cystathionine gamma-synthase); tdcB_2 (L-threonine dehydratase catabolic TdcB); mmuM (Homocysteine S-methyltransferase); metF (5,10-methylenetetrahydrofolate reductase); cysE (Serine acetyltransferase); cysK (Cysteine synthase); ahcY (Adenosylhomocysteinase); metH (Methionine synthase); mgl (L-methionine gamma-lyase); sbnA (Putative siderophore biosynthesis protein SbnA)
Cystathionine gamma-lyase activity, and Cys/Met metabolism PLP-dependent enzyme: cbs (Putative cystathionine beta-synthase); metB_1 (Cystathionine gamma-synthase); metB_2 (Cystathionine gamma-synthase); mgl (L-methionine gamma-lyase); sbnA (Putative siderophore biosynthesis protein SbnA)
One-carbon metabolic process, and S-methyltransferase activity: GCA_000715605_01720 (Hypothetical protein); metK (S-adenosylmethionine synthase); metF (5,10-methylenetetrahydrofolate reductase); ahcY (Adenosylhomocysteinase); metH (Methionine synthase)
Threonine biosynthesis, and L-threonine ammonia-lyase activity: thrC_1 (Threonine synthase); hom (Homoserine dehydrogenase); thrC_2 (Threonine synthase); thrB (Homoserine kinase); tdcB_1 (L-threonine ammonia-lyase); ltaE_1 (Low specificity L-threonine aldolase); psdht (Phenylserine dehydratase)
L-serine biosynthetic process, and D-isomer specific 2-hydroxyacid dehydrogenase, NAD binding domain: serA_1 (D-3-phosphoglycerate dehydrogenase); GCA_000715605_00712 (Hydroxypyruvate reductase); serC (Phosphoserine aminotransferase); GCA_000715605_03419 (Phosphoserine phosphatase); mutT1_1 (Putative 8-oxo-dGTP diphosphatase 1)
Mixed, incl. Hydroxymethyl-, formyl- and related transferase activity, and Aminomethyltransferase folate-binding domain: purU_1 (Formyltetrahydrofolate deformylase); gcvT (Aminomethyltransferase); gcvH (Glycine cleavage system H protein); gcvP (Putative glycine dehydrogenase (decarboxylating)); GCA_000715605_03329 (Hypothetical protein); folD_1 (Bifunctional protein FolD protein); glyA_1 (Serine hydroxymethyltransferase); glyA_2 (Serine hydroxymethyltransferase); GCA_000715605_07115 (Hypothetical protein); aao (Putative D-amino-acid oxidase); purU_2 (Formyltetrahydrofolate deformylase); dmg (Dimethylglycine oxidase); folD_2 (Bifunctional protein FolD protein); soxB (Sarcosine oxidase subunit beta); soxA_1 (Sarcosine oxidase subunit alpha); soxG (Sarcosine oxidase subunit gamma); soxA_2 (Monomeric sarcosine oxidase)
Serine family amino acid catabolic process, and Aminomethyltransferase folate-binding domain: gcvT (Aminomethyltransferase); gcvH (Glycine cleavage system H protein); gcvP (Putative glycine dehydrogenase (decarboxylating)); GCA_000715605_03329 (Hypothetical protein); glyA_1 (Serine hydroxymethyltransferase); aao (Putative D-amino-acid oxidase); dmg (Dimethylglycine oxidase); soxB (Sarcosine oxidase subunit beta); soxA_1 (Sarcosine oxidase subunit alpha); soxG (Sarcosine oxidase subunit gamma); soxA_2 (Monomeric sarcosine oxidase)
Glycine catabolic process, and Serine binding: gcvT (Aminomethyltransferase); gcvH (Glycine cleavage system H protein); gcvP (Putative glycine dehydrogenase (decarboxylating)); GCA_000715605_03329 (Hypothetical protein); glyA_1 (Serine hydroxymethyltransferase)
Aminomethyltransferase folate-binding domain, and FAD dependent oxidoreductase: dmg (Dimethylglycine oxidase); soxB (Sarcosine oxidase subunit beta); soxA_1 (Sarcosine oxidase subunit alpha); soxG (Sarcosine oxidase subunit gamma); soxA_2 (Monomeric sarcosine oxidase)
One-carbon metabolism: purU_1 (Formyltetrahydrofolate deformylase); folD_1 (Bifunctional protein FolD protein); glyA_2 (Serine hydroxymethyltransferase); GCA_000715605_07115 (Hypothetical protein); purU_2 (Formyltetrahydrofolate deformylase); folD_2 (Bifunctional protein FolD protein)
Biotin biosynthesis, and 8-amino-7-oxononanoate synthase activity: pigH (4-hydroxy-2,2'-bipyrrole-5-methanol synthase PigH); GCA_000715605_05731 (Hypothetical protein); bioD (ATP-dependent dethiobiotin synthetase BioD); bioA (Adenosylmethionine-8-amino-7-oxononanoate aminotransferase); bioF1 (8-amino-7-oxononanoate synthase 1)
Succinylglutamate desuccinylase / Aspartoacylase family, and adenosylmethionine-8-amino-7-oxononanoate transaminase activity: doeB_1 (N-alpha-acetyl-L-2,4-diaminobutyric acid deacetylase); GCA_000715605_09313 (Putative aminotransferase); doeB_2 (N-alpha-acetyl-L-2,4-diaminobutyric acid deacetylase); GCA_000715605_09318 (2-haloalkanoic acid dehalogenase); GCA_000715605_09322 (Hypothetical protein)
